Pathway: Inositol phosphate metabolism - Dermatophagoides pteronyssinus (European house dust mite)
KEGG pathway dpte00562
Organism: Dermatophagoides pteronyssinus (European house dust mite) (Eukaryotes > Animals > other Arthropods > Chelicerates)
Derived from the reference map by orthology, which does not show that the pathway is active here.
Class: Metabolism > Carbohydrate metabolism

Inositol phosphate metabolism, PI=> PIP2 => Ins(1,4,5)P3 => Ins(1,3,4,5)P4 (module M00130, complete in this genome):
Step 1: 1-Phosphatidyl-D-myo-inositol => 1-Phosphatidyl-1D-myo-inositol 4-phosphate. ATP + 1-Phosphatidyl-D-myo-inositol <=> ADP + 1-Phosphatidyl-1D-myo-inositol 4-phosphate (R03361, EC 2.7.1.67). Catalysed by phosphatidylinositol 4-kinase A: Pi4KIIIalpha (113797302); phosphatidylinositol 4-kinase type 2: Pi4KIIalpha (113797806); phosphatidylinositol 4-kinase B: fwd (113792202), 113796795.
Step 2: 1-Phosphatidyl-1D-myo-inositol 4-phosphate => 1-Phosphatidyl-D-myo-inositol 4,5-bisphosphate. ATP + 1-Phosphatidyl-1D-myo-inositol 4-phosphate <=> ADP + 1-Phosphatidyl-D-myo-inositol 4,5-bisphosphate (R03469, EC 2.7.1.68). Catalysed by 1-phosphatidylinositol-4-phosphate 5-kinase: 113791053, 113795164.
Step 3: 1-Phosphatidyl-D-myo-inositol 4,5-bisphosphate => D-myo-Inositol 1,4,5-trisphosphate. 1-Phosphatidyl-D-myo-inositol 4,5-bisphosphate + H2O <=> D-myo-Inositol 1,4,5-trisphosphate + 1,2-Diacyl-sn-glycerol (R03435, EC 3.1.4.11). Catalysed by phosphatidylinositol phospholipase C, gamma-1: 113789230, sl (113794163); phosphatidylinositol phospholipase C, delta: 113789841; phosphatidylinositol phospholipase C, beta: 113794186, norpA (113794187); phosphatidylinositol phospholipase C, epsilon: 113789238.
Step 4: D-myo-Inositol 1,4,5-trisphosphate => 1D-myo-Inositol 1,3,4,5-tetrakisphosphate. ATP + D-myo-Inositol 1,4,5-trisphosphate <=> ADP + 1D-myo-Inositol 1,3,4,5-tetrakisphosphate (R03433, EC 2.7.1.127). Catalysed by 1D-myo-inositol-triphosphate 3-kinase: 113797046, IP3K1 (113797197).

Inositol phosphate metabolism, Ins(1,3,4)P3 => phytate (module M00132, complete in this genome):
Step 1: 1D-myo-Inositol 1,3,4-trisphosphate => 1D-myo-Inositol 1,3,4,6-tetrakisphosphate. ATP + 1D-myo-Inositol 1,3,4-trisphosphate <=> ADP + 1D-myo-Inositol 1,3,4,6-tetrakisphosphate (R03429, EC 2.7.1.159). Catalysed by inositol-1,3,4-trisphosphate 5/6-kinase / inositol-tetrakisphosphate 1-kinase: 113793158.
Step 2: 1D-myo-Inositol 1,3,4,6-tetrakisphosphate => 1D-myo-Inositol 1,3,4,5,6-pentakisphosphate. ATP + 1D-myo-Inositol 1,3,4,6-tetrakisphosphate <=> ADP + 1D-myo-Inositol 1,3,4,5,6-pentakisphosphate (R03478, EC 2.7.1.140). Catalysed by inositol-polyphosphate multikinase: 113799174.
Step 3: 1D-myo-Inositol 1,3,4,5,6-pentakisphosphate => Phytic acid. Phytic acid + ADP <=> 1D-myo-Inositol 1,3,4,5,6-pentakisphosphate + ATP (R05202, EC 2.7.1.158). Catalysed by inositol-pentakisphosphate 2-kinase: Ipk1 (113789909).

Inositol phosphate metabolism, Ins(1,3,4,5)P4 => Ins(1,3,4)P3 => myo-inositol (module M00131, partly present):
Step 1: 1D-myo-Inositol 1,3,4,5-tetrakisphosphate => 1D-myo-Inositol 1,3,4-trisphosphate. 1D-myo-Inositol 1,3,4,5-tetrakisphosphate + H2O <=> 1D-myo-Inositol 1,3,4-trisphosphate + Orthophosphate (R03430, EC 3.1.3.56). Catalysed by inositol polyphosphate 5-phosphatase INPP5A: 5PtaseI (113797458).
Step 2: 1D-myo-Inositol 1,3,4-trisphosphate => D-myo-Inositol 3,4-bisphosphate. 1D-myo-Inositol 1,3,4-trisphosphate + H2O <=> D-myo-Inositol 3,4-bisphosphate + Orthophosphate (R03427, EC 3.1.3.57). Catalysed by inositol polyphosphate 1-phosphatase: Ipp (113792231).
Step 3: D-myo-Inositol 3,4-bisphosphate => 1D-myo-Inositol 3-phosphate. Reaction R04372. No gene is listed for this step.
Step 4: 1D-myo-Inositol 3-phosphate => myo-Inositol. 1D-myo-Inositol 3-phosphate + H2O <=> myo-Inositol + Orthophosphate (R01187, EC 3.1.3.25). Catalysed by myo-inositol-1(or 4)-monophosphatase: 113795290, 113797004.

Further reactions:
  1-Phosphatidyl-D-myo-inositol => Inositol 1-phosphate. 1-Phosphatidyl-D-myo-inositol + H2O <=> Inositol 1-phosphate + 1,2-Diacyl-sn-glycerol (R03332, EC 3.1.4.11). Catalysed by phosphatidylinositol phospholipase C, gamma-1: 113789230, sl; phosphatidylinositol phospholipase C, delta: 113789841; phosphatidylinositol phospholipase C, beta: 113794186, norpA; phosphatidylinositol phospholipase C, epsilon: 113789238.
  Inositol 1-phosphate => myo-Inositol. Inositol 1-phosphate + H2O <=> myo-Inositol + Orthophosphate (R01185, EC 3.1.3.25). Catalysed by myo-inositol-1(or 4)-monophosphatase: 113795290, 113797004.
  3-Oxopropanoate => Acetyl-CoA. 3-Oxopropanoate + CoA + NAD+ <=> Acetyl-CoA + CO2 + NADH + H+ (R00705, EC 1.2.1.18, 1.2.1.27). Catalysed by malonate-semialdehyde dehydrogenase (acetylating) / methylmalonate-semialdehyde dehydrogenase: 113795369.
  3-Oxopropanoate => Acetyl-CoA. 3-Oxopropanoate + CoA + NADP+ <=> Acetyl-CoA + CO2 + NADPH + H+ (R00706, EC 1.2.1.18). Catalysed by malonate-semialdehyde dehydrogenase (acetylating) / methylmalonate-semialdehyde dehydrogenase: 113795369.
  Glycerone phosphate => D-Glyceraldehyde 3-phosphate. D-Glyceraldehyde 3-phosphate <=> Glycerone phosphate (R01015, EC 5.3.1.1). Catalysed by triosephosphate isomerase (TIM): 113788601, 113792354, Tpi (113792870).
  myo-Inositol => D-Glucuronate. myo-Inositol + Oxygen <=> D-Glucuronate + H2O (R01184, EC 1.13.99.1). Catalysed by inositol oxygenase: Miox (113798250).
  myo-Inositol => 1-Phosphatidyl-D-myo-inositol. CDP-diacylglycerol + myo-Inositol <=> CMP + 1-Phosphatidyl-D-myo-inositol (R01802, EC 2.7.8.11). Catalysed by CDP-diacylglycerol--inositol 3-phosphatidyltransferase: Pis (113788605), 113792346.
  1-Phosphatidyl-D-myo-inositol => 1-Phosphatidyl-1D-myo-inositol 3-phosphate. ATP + 1-Phosphatidyl-D-myo-inositol <=> ADP + 1-Phosphatidyl-1D-myo-inositol 3-phosphate (R03362, EC 2.7.1.137, 2.7.1.154). Catalysed by phosphatidylinositol 3-kinase: Pi3K59F (113789441); phosphatidylinositol-4-phosphate 3-kinase: Pi3K68D (113793502).
  1-Phosphatidyl-1D-myo-inositol 3-phosphate => 1-Phosphatidyl-D-myo-inositol. 1-Phosphatidyl-1D-myo-inositol 3-phosphate + H2O <=> 1-Phosphatidyl-D-myo-inositol + Orthophosphate (R03363, EC 3.1.3.67). Catalysed by phosphatidylinositol-3,4,5-trisphosphate 3-phosphatase and dual-specificity protein phosphatase PTEN: Pten (113794406).
  Phosphatidylinositol-3,4,5-trisphosphate => 1-Phosphatidyl-D-myo-inositol 4,5-bisphosphate. Phosphatidylinositol-3,4,5-trisphosphate + H2O <=> 1-Phosphatidyl-D-myo-inositol 4,5-bisphosphate + Orthophosphate (R04513, EC 3.1.3.67). Catalysed by phosphatidylinositol-3,4,5-trisphosphate 3-phosphatase and dual-specificity protein phosphatase PTEN: Pten.
  1-Phosphatidyl-D-myo-inositol 4,5-bisphosphate => 1-Phosphatidyl-1D-myo-inositol 4-phosphate. 1-Phosphatidyl-D-myo-inositol 4,5-bisphosphate + H2O <=> 1-Phosphatidyl-1D-myo-inositol 4-phosphate + Orthophosphate (R04404, EC 3.1.3.36). Catalysed by inositol polyphosphate 5-phosphatase INPP5B/F: 113790206; inositol polyphosphate 5-phosphatase INPP5E: 113799757; synaptojanin: Synj (113790082).
  1-Phosphatidyl-1D-myo-inositol 4-phosphate => 1-Phosphatidyl-1D-myo-inositol 3,4-bisphosphate. ATP + 1-Phosphatidyl-1D-myo-inositol 4-phosphate <=> ADP + 1-Phosphatidyl-1D-myo-inositol 3,4-bisphosphate (R05795, EC 2.7.1.154). Catalysed by phosphatidylinositol-4-phosphate 3-kinase: Pi3K68D.
  1-Phosphatidyl-1D-myo-inositol 3-phosphate => 1-Phosphatidyl-1D-myo-inositol 3,5-bisphosphate. ATP + 1-Phosphatidyl-1D-myo-inositol 3-phosphate <=> ADP + 1-Phosphatidyl-1D-myo-inositol 3,5-bisphosphate (R05802, EC 2.7.1.150). Catalysed by 1-phosphatidylinositol-3-phosphate 5-kinase: fab1 (113791765).
  1-Phosphatidyl-1D-myo-inositol 3,5-bisphosphate => 1-Phosphatidyl-1D-myo-inositol 5-phosphate. 1-Phosphatidyl-1D-myo-inositol 3,5-bisphosphate + H2O <=> 1-Phosphatidyl-1D-myo-inositol 5-phosphate + Orthophosphate (R10928, EC 3.1.3.95). Catalysed by myotubularin-related protein 1/2: 113793687; myotubularin-related protein 3/4: 113798941; myotubularin-related protein 6/7/8: 113790330; myotubularin-related protein 14: EDTP (113791165).
  1-Phosphatidyl-1D-myo-inositol 5-phosphate => 1-Phosphatidyl-D-myo-inositol 4,5-bisphosphate. ATP + 1-Phosphatidyl-1D-myo-inositol 5-phosphate <=> ADP + 1-Phosphatidyl-D-myo-inositol 4,5-bisphosphate (R05803, EC 2.7.1.149). Catalysed by 1-phosphatidylinositol-5-phosphate 4-kinase: PIP4K (113794597).
  1-Phosphatidyl-D-myo-inositol 4,5-bisphosphate => Phosphatidylinositol-3,4,5-trisphosphate. ATP + 1-Phosphatidyl-D-myo-inositol 4,5-bisphosphate <=> ADP + Phosphatidylinositol-3,4,5-trisphosphate (R04545, EC 2.7.1.153). Catalysed by phosphatidylinositol-4,5-bisphosphate 3-kinase catalytic subunit alpha/beta/delta: 113796513, Pi3K92E (113798212).
  Phosphatidylinositol-3,4,5-trisphosphate => 1-Phosphatidyl-1D-myo-inositol 3,4-bisphosphate. Phosphatidylinositol-3,4,5-trisphosphate + H2O <=> 1-Phosphatidyl-1D-myo-inositol 3,4-bisphosphate + Orthophosphate (R09827, EC 3.1.3.36). Catalysed by inositol polyphosphate 5-phosphatase INPP5B/F: 113790206; inositol polyphosphate 5-phosphatase INPP5E: 113799757; synaptojanin: Synj.
  1-Phosphatidyl-1D-myo-inositol 3,5-bisphosphate => 1-Phosphatidyl-1D-myo-inositol 3-phosphate. 1-Phosphatidyl-1D-myo-inositol 3,5-bisphosphate + H2O <=> 1-Phosphatidyl-1D-myo-inositol 3-phosphate + Orthophosphate (R12124, EC 3.1.3.-). Catalysed by phosphatidylinositol 3,5-bisphosphate 5-phosphatase: FIG4 (113789607).
  1-Phosphatidyl-1D-myo-inositol 4-phosphate => 1-Phosphatidyl-D-myo-inositol. 1-Phosphatidyl-1D-myo-inositol 4-phosphate + H2O <=> 1-Phosphatidyl-D-myo-inositol + Orthophosphate (R11680, EC 3.1.3.-). Catalysed by phosphatidylinositol 4-phosphatase: 113798289; phosphatidylinositol 4-phosphatase: sp3 (113795142).
  D-myo-Inositol 1,4,5-trisphosphate => 1D-myo-Inositol 1,4-bisphosphate. D-myo-Inositol 1,4,5-trisphosphate + H2O <=> 1D-myo-Inositol 1,4-bisphosphate + Orthophosphate (R03394, EC 3.1.3.56). Catalysed by inositol polyphosphate 5-phosphatase INPP5A: 5PtaseI.
  1D-myo-Inositol 1,4-bisphosphate => myo-Inositol 4-phosphate. 1D-myo-Inositol 1,4-bisphosphate + H2O <=> myo-Inositol 4-phosphate + Orthophosphate (R03393, EC 3.1.3.57). Catalysed by inositol polyphosphate 1-phosphatase: Ipp.
  myo-Inositol 4-phosphate => myo-Inositol. myo-Inositol 4-phosphate + H2O <=> myo-Inositol + Orthophosphate (R01186, EC 3.1.3.25). Catalysed by myo-inositol-1(or 4)-monophosphatase: 113795290, 113797004.
  D-myo-Inositol 1,4,5-trisphosphate => 1D-myo-Inositol 1,4,5,6-tetrakisphosphate. ATP + D-myo-Inositol 1,4,5-trisphosphate <=> ADP + 1D-myo-Inositol 1,4,5,6-tetrakisphosphate (R05800, EC 2.7.1.151). Catalysed by inositol-polyphosphate multikinase: 113799174.
  1D-myo-Inositol 1,4,5,6-tetrakisphosphate => 1D-myo-Inositol 1,3,4,5,6-pentakisphosphate. ATP + 1D-myo-Inositol 1,4,5,6-tetrakisphosphate <=> ADP + 1D-myo-Inositol 1,3,4,5,6-pentakisphosphate (R05801, EC 2.7.1.151). Catalysed by inositol-polyphosphate multikinase: 113799174.
  1D-myo-Inositol 1,3,4,5-tetrakisphosphate => D-myo-Inositol 1,4,5-trisphosphate. 1D-myo-Inositol 1,3,4,5-tetrakisphosphate + H2O <=> D-myo-Inositol 1,4,5-trisphosphate + Orthophosphate (R03434, EC 3.1.3.62). Catalysed by multiple inositol-polyphosphate phosphatase / 2,3-bisphosphoglycerate 3-phosphatase: 113799142.
  1D-myo-Inositol 1,3,4-trisphosphate => 1D-myo-Inositol 1,3,4,5-tetrakisphosphate. ATP + 1D-myo-Inositol 1,3,4-trisphosphate <=> ADP + 1D-myo-Inositol 1,3,4,5-tetrakisphosphate (R03428, EC 2.7.1.159). Catalysed by inositol-1,3,4-trisphosphate 5/6-kinase / inositol-tetrakisphosphate 1-kinase: 113793158.
  1-Diphosinositol pentakisphosphate => 1D-myo-Inositol 1,5-bis(diphosphate) 2,3,4,6-tetrakisphosphate. ATP + 1-Diphosinositol pentakisphosphate <=> ADP + 1D-myo-Inositol 1,5-bis(diphosphate) 2,3,4,6-tetrakisphosphate (R10548, EC 2.7.4.21). Catalysed by inositol-hexakisphosphate 5-kinase: 113792167, 113795153.
  Phytic acid => 5-PP-InsP5. ATP + Phytic acid <=> ADP + 5-PP-InsP5 (R09087, EC 2.7.4.21). Catalysed by inositol-hexakisphosphate 5-kinase: 113792167, 113795153.
  1D-myo-Inositol 3,4,5,6-tetrakisphosphate <=> 1D-myo-Inositol 1,3,4,5,6-pentakisphosphate. ATP + 1D-myo-Inositol 3,4,5,6-tetrakisphosphate <=> ADP + 1D-myo-Inositol 1,3,4,5,6-pentakisphosphate (R03479, EC 2.7.1.134). Catalysed by inositol-1,3,4-trisphosphate 5/6-kinase / inositol-tetrakisphosphate 1-kinase: 113793158.
  D-Glucose 6-phosphate <=> 1D-myo-Inositol 3-phosphate (R07324, EC 5.5.1.4). Catalysed by myo-inositol-1-phosphate synthase: Inos (113790539).

Modules complete in this genome:
  Inositol phosphate metabolism, PI=> PIP2 => Ins(1,4,5)P3 => Ins(1,3,4,5)P4 (M00130)
  Inositol phosphate metabolism, Ins(1,3,4)P3 => phytate (M00132)
